L-homocysteine biosynthesis in Pusillimonas noertemannii

Class: Amino-acid biosynthesis. Proteins placed by automatic annotation (unreviewed entries).

Sub-pathway: L-homocysteine from S-adenosyl-L-homocysteine
Step 1 of 1: adenosylhomocysteinase (EC 3.13.2.1). Genes: ahcY (C7440_0285, A0A2U1CPU3)
  S-adenosyl-L-homocysteine + H2O = L-homocysteine + adenosine [RHEA:21708]
